1-deoxy-D-xylulose 5-phosphate biosynthesis in Bacillus thuringiensis

Class: Metabolic intermediate biosynthesis. Proteins placed by automatic annotation (unreviewed entries).

Sub-pathway: 1-deoxy-D-xylulose 5-phosphate from D-glyceraldehyde 3-phosphate and pyruvate
Step 1 of 1: 1-deoxy-D-xylulose-5-phosphate synthase (EC 2.2.1.7). Genes: dxs (CAB88_21430, A0A1B1LBD8)
  D-glyceraldehyde 3-phosphate + pyruvate + H(+) = 1-deoxy-D-xylulose 5-phosphate + CO2 [RHEA:12605]
